L-phenylalanine biosynthesis in Zingiber officinale

Class: Amino-acid biosynthesis. Proteins placed by automatic annotation (unreviewed entries).

Sub-pathway: L-phenylalanine from L-arogenate
Step 1 of 1: arogenate dehydratase (EC 4.2.1.91). Genes: ZIOFF_073123 (A0A8J5BVN7), ZIOFF_071246 (A0A8J5EUC4), ZIOFF_044385 (A0A8J5FWM6), ZIOFF_035477 (A0A8J5G9R2), ZIOFF_010859 (A0A8J5HPN1), ZIOFF_014782 (A0A8J5HWZ2), ZIOFF_040302 (A0A8J5L0W1)
  L-arogenate + H(+) = L-phenylalanine + CO2 + H2O [RHEA:12536]

Sub-pathway: phenylpyruvate from prephenate
Step 1 of 1: prephenate dehydratase (EC 4.2.1.51); arogenate dehydratase (EC 4.2.1.91). Genes: ZIOFF_021317 (A0A8J5H1A6)
  prephenate + H(+) = 3-phenylpyruvate + CO2 + H2O [RHEA:21648]
  L-arogenate + H(+) = L-phenylalanine + CO2 + H2O [RHEA:12536]

Not placed at a step:
Other members. Genes: ZIOFF_017842 (A0A8J5LAI2)
